Organism: Chlamydomonas reinhardtii
Source: MapMan bin assignment (PLAZA 5.0)

Genes assigned to this bin (1):
- CHLRE_13g581450v5 (uncharacterized protein)

MapMan bin: Protein homeostasis > ubiquitin-proteasome system > 26S proteasome > 19S regulatory particle > non-ATPase components > regulatory component RPN7
Identifier: 19.2.5.2.2.6
Parent bin: Protein homeostasis > ubiquitin-proteasome system > 26S proteasome > 19S regulatory particle > non-ATPase components
